Glycosphingolipid catabolism

Organism: Gallus gallus
Source: Reactome R-GGA-9840310; GO: glycosphingolipid catabolic process (GO:0046479)

Inferred computationally, by protein orthology, from the curated human pathway; names of forms and residue numbers follow that pathway's proteins.

PMID: 27157270, 19836391, 32272755, 29802621, 29747811

Part of: Glycosphingolipid metabolism

Steps, following the curated links (steps without a link are placed after those that make their inputs):

Step 1: PSAP is cleaved
Reaction: PSAP [lysosomal lumen] => PSAP(60-142) [lysosomal lumen] + PSAP(311-391) [lysosomal membrane] + PSAP(195-273) [lysosomal lumen] + PSAP(405-486) [lysosomal lumen]
PMID: 29443946, 3048308, 2001789, 19836391, 8663398, 16230343, 8573994
Leads to: step 23, step 25, step 2

Step 2: PSAP(195-273) forms a dimer
Reaction: 2 PSAP(195-273) => PSAP(195-273) dimer
Compartment: lysosomal lumen
Where:
  PSAP(195-273) dimer = complex of 2 PSAP(195-273)
PMID: 7730378, 12510003, 12518053
Leads to: step 3

Step 3: PSAP(195-273) dimer binds PE
Reaction: PSAP(195-273) dimer [lysosomal lumen] + PE 30,32,34 [multivesicular body, internal vesicle membrane] => PSAP(195-273):PE [lysosomal lumen]
Enzyme or catalyst: PSAP(195-273) dimer [lysosomal lumen], phosphatidylethanolamine binding
Where:
  PE 30,32,34 = any of PE(16:1/14:0), PE(16:1/16:0), PE(18:0/16:1), PE(18:1/16.1), PE(18:1/18:1)
  PE(16:1/14:0) = PE(16:1(9Z)/14:0) zwitterion
  PE(16:1/16:0) = PE(16:1(9Z)/16:0) zwitterion
  PE(18:0/16:1) = PE(18:0/16:1(9Z)) zwitterion
  PE(18:1/16.1) = 1-oleoyl-2-palmitoleoyl-sn-glycero-3-phosphoethanolamine zwitterion
  PE(18:1/18:1) = 1,2-dioleoyl-sn-glycero-3-phosphoethanolamine zwitterion
  PSAP(195-273):PE = complex of PSAP(195-273) dimer, PE 30,32,34
PMID: 12518053
Leads to: step 7

Step 4: SUMF1 mediates the oxidation of cysteine to formylglycine, producing active arylsulfatases
Reaction: ARS + NAD => H+ + NADH + H2S + active ARS
Compartment: endoplasmic reticulum lumen
Enzyme or catalyst: SUMF1, oxidoreductase activity (EC 1)
Where:
  ARS = any of ARSA dimer, ARSB, ARSD, Homologues of ARSE, Homologues of ARSF, ARSG, Homologues of ARSH, ARSI, ARSJ, ARSK, STS
  ARSA dimer = complex of ARSA(448-507), ARSA(19-444)
  Homologues of ARSE = any of ARSE (ARSD), ARSH(32-589)
  Homologues of ARSF = any of ARSF (ARSD), ARSH(23-590)
  Homologues of ARSH = any of ARSH (ARSD), ARSH(1-562)
  H2S = hydrosulfide
  active ARS = any of active ARSA:Ca2+, OxA-ARSB, LOC418658 (ARSD)(34-593) {L-3-oxoalanine (Ser) at 89}, Homologues of OxA-ARSE, Homologues of OxA-ARSF, OxA-ARSG, Homologues of OxA-ARSH, OxA-ARSI, OxA-ARSJ, OxA-ARSK, OxA-STS
  active ARSA:Ca2+ = complex of ARSA(448-507), Ca2+, OxA-ARSA(19-444)
  OxA-ARSA(19-444): with L-3-oxoalanine (Ser) at 69
  OxA-ARSB: with L-3-oxoalanine (Ser) at 91
  Homologues of OxA-ARSE = any of OxA-ARSE (ARSD), LOC418658 (ARSD)(32-589) {L-3-oxoalanine (Ser) at 86}, ARSH(32-589) {L-3-oxoalanine (Ser) at 86}
  OxA-ARSE (ARSD): with L-3-oxoalanine (Ser) at 86
  Homologues of OxA-ARSF = any of OxA-ARSF (ARSD), LOC418658 (ARSD)(23-590) {L-3-oxoalanine (Ser) at 78}, ARSH(23-590) {L-3-oxoalanine (Ser) at 78}
  OxA-ARSF (ARSD): with L-3-oxoalanine (Ser) at 78
  OxA-ARSG: with L-3-oxoalanine (Ser) at 84
  Homologues of OxA-ARSH = any of OxA-ARSH (ARSD), LOC418658 (ARSD)(1-562) {L-3-oxoalanine (Ser) at 55}, OxA-ARSH
  OxA-ARSH (ARSD): with L-3-oxoalanine (Ser) at 55
  OxA-ARSH: with L-3-oxoalanine (Ser) at 55
  OxA-ARSI: with L-3-oxoalanine (Ser) at 93
  OxA-ARSJ: with L-3-oxoalanine (Ser) at 122
  OxA-ARSK: with L-3-oxoalanine (Ser) at 90
  OxA-STS: with L-3-oxoalanine (Ser) at 75
PMID: 14563551, 12757705, 15657036, 9699462, 16368756, 12757706, 8681943
Leads to: step 5

Step 5: M6PR transports activated ARSA to the lysosome
Reaction: active ARSA:Ca2+ [endoplasmic reticulum lumen] => active ARSA:Ca2+ [lysosomal lumen]
Enzyme or catalyst: M6PR [transport vesicle], cargo receptor activity
PMID: 2960521, 1352293
Leads to: step 15, step 6

Step 6: ARSA removes sulfate from PSAP(195-273):Sulfatide
Reaction: H2O + PSAP(195-273):Sulfatide:PE => PSAP(195-273) dimer + SO4(2-) + PE 30,32,34 + H+ + GalCer
Compartment: lysosomal lumen
Enzyme or catalyst: active ARSA:Ca2+, cerebroside-sulfatase activity (EC 3.1.6.8)
Where:
  PSAP(195-273):Sulfatide:PE = complex of PSAP(195-273) dimer, SM4s, PE 30,32,34
  SM4s = 1-(3-O-sulfonato-beta-D-galactosyl)ceramide(1-)
  SO4(2-) = sulfate
  GalCer = galactosylceramide
PMID: 1352993, 12888274, 1678251, 1670590, 235289, 239890, 2562955, 9521684, 10196694, 7628016
Leads to: step 23, step 7

Step 7: PSAP(195-273) dimer:PE binds and mobilizes ligands
Reaction: PSAP(195-273) ligands [multivesicular body, internal vesicle membrane] + PSAP(195-273):PE [lysosomal lumen] => PSAP(195-273):Ligands:PE [lysosomal lumen]
Enzyme or catalyst: PSAP(195-273) dimer [lysosomal lumen], sphingolipid activator protein activity
Where:
  PSAP(195-273) ligands = any of GM1, GM3, Gal2Cer, Gb3Cer, Gb4, LacCer, SM4s
  GM1 = alpha-N-acetylneuraminosyl-(2->3)-[beta-D-galactosyl-(1->3)-N-acetyl-beta-D-galactosaminyl-(1->4)]-beta-D-galactosyl-(1->4)-beta-D-glucosyl-(1<->1')-ceramide(1-)
  GM3 = alpha-N-acetylneuraminosyl-(2->3)-beta-D-galactosyl-(1->4)-beta-D-glucosyl-(1<->1')-N-acylsphingosine(1-)
  Gal2Cer = alpha-D-galactosyl-(1->4)-beta-D-galactosyl-(1<->1')-ceramide
  Gb3Cer = alpha-D-galactosyl-(1->4)-beta-D-galactosyl-(1->4)-beta-D-glucosyl-(1<->1)-ceramide
  Gb4 = N-acetyl-beta-D-galactosaminyl-(1->3)-alpha-D-galactosyl-(1->4)-beta-D-galactosyl-(1->4)-beta-D-glucosyl-(1<->1')-ceramide
  LacCer = beta-D-galactosyl-(1->4)-beta-D-glucosyl-(1<->1)-N-acylsphingoid
  PSAP(195-273):Ligands:PE = complex of PSAP(195-273) dimer, PSAP(195-273) ligands, PE 30,32,34
PMID: 10942779, 1889421, 29802621, 12518053
Leads to: step 8, step 6, step 9, step 16, step 19

Step 8: GLA hydrolyzes PSAP(195-273):Gal2Cer:PE
Reaction: H2O + PSAP(195-273):Gal2Cer:PE => PSAP(195-273) dimer + PE 30,32,34 + GalCer + alpha-D-galactose
Compartment: lysosomal lumen
Enzyme or catalyst: GLA dimer, alpha-galactosidase activity (EC 3.2.1.22)
Where:
  PSAP(195-273):Gal2Cer:PE = complex of PSAP(195-273) dimer, Gal2Cer, PE 30,32,34
  GLA dimer = complex of 2 GLA
PMID: 8370580, 8804427, 39940, 15003450, 7504405, 16595074, 3014515
Leads to: step 23, step 7

Step 9: Beta-galactosidases hydrolyse mobilized GM1 to mobilized GM2
Reaction: H2O + mobilized GM1 => mobilized GM2 + alpha-D-galactose
Compartment: lysosomal lumen
Enzyme or catalyst: BGAL, beta-galactosidase activity (EC 3.2.1.23)
Where:
  mobilized GM1 = any of GM2A:GM1, PSAP(195-273):GM1:PE
  GM2A:GM1 = complex of GM1, GM2A(32-193)
  PSAP(195-273):GM1:PE = complex of PSAP(195-273) dimer, GM1, PE 30,32,34
  mobilized GM2 = any of GM2A:GM2, PSAP(195-273):GM2:PE
  GM2A:GM2 = complex of GM2, GM2A(32-193)
  GM2 = N-acetyl-beta-D-galactosaminyl-(1->4)-[alpha-N-acetylneuraminyl-(2->3)]-beta-D-galactosyl-(1->4)-beta-D-glucosyl-(1<->1)-ceramide(1-)
  PSAP(195-273):GM2:PE = complex of PSAP(195-273) dimer, GM2, PE 30,32,34
  BGAL = any of GLB1 dimer, GLB1L, GLB1L2
  GLB1 dimer = complex of 2 GLB1
PMID: 10942779, 18524657, 1907800, 5822067
Leads to: step 10

Step 10: bHEXA hydrolyzes GM2A:GM2 to GM2A:GM3
Reaction: H2O + GM2A:GM2 => GM3 + GM2A(32-193) + GalNAc
Compartment: lysosomal lumen
Enzyme or catalyst: bHEXA, beta-N-acetylhexosaminidase activity (EC 3.2.1.52)
Where:
  GalNAc = N-acetyl-D-galactosamine
  bHEXA = complex of HEXA dimer, HEXB dimer
  HEXA dimer = complex of 2 Mature HEXA
  Mature HEXA = complex of HEXA(23-73) {L-cystine (cross-link) at 58}, HEXA(88-528) {L-cystine (cross-link) at 104}
  HEXB dimer = complex of 2 Mature HEXB
  Mature HEXB = complex of HEXB(50-107) {L-cystine (cross-link) at 93}, HEXB(316-556) {L-cystine (cross-link) at 360}, HEXB(122-311) {L-cystine (cross-link) at 137, L-cystine (cross-link) at 309}
PMID: 9217013, 1915858, 16698036, 3158659, 1720305, 2970528, 16478472, 29802621, 527942, 12374214, 2971395
Leads to: step 11, step 16

Step 11: GM2A binds and mobilizes ligands
Reaction: GM2A(32-193) [lysosomal lumen] + GM2A ligands [multivesicular body, internal vesicle membrane] => GM2A:Ligands [lysosomal lumen]
Enzyme or catalyst: GM2A(32-193) [lysosomal lumen], sphingolipid activator protein activity
Where:
  GM2A ligands = any of GA1, GA2, GM1, GM2, SM4s, SM2
  GA1 = beta-D-galactosyl-(1->3)-N-acetyl-beta-D-galactosaminyl-(1->4)-beta-D-galactosyl-(1->4)-beta-D-glucosyl-(1<->1')-Cer
  GA2 = N-acetyl-beta-D-galactosaminyl-(1->4)-beta-D-galactosyl-(1->4)-beta-D-glucosyl-(1<->1')-N-acylsphingosine
  SM2 = N-acetyl-beta-D-galactosaminyl-(1->4)-beta-D-3-sulfogalactosyl-(1->4)-beta-D-glucosyl-(1<->1')-ceramide(1-)
  GM2A:Ligands = complex of GM2A ligands, GM2A(32-193)
PMID: 1915858, 10942779, 12909021, 29802621
Leads to: step 10, step 12, step 9, step 13

Step 12: bHEXA,bHEXS hydrolyze GM2A:SM2
Reaction: H2O + GM2A:SM2 => SM3 + GM2A(32-193) + GalNAc
Compartment: lysosomal lumen
Enzyme or catalyst: bHEXA,bHEXS, beta-N-acetylhexosaminidase activity (EC 3.2.1.52)
Positive regulators: BMP [multivesicular body, internal vesicle membrane]
Where:
  GM2A:SM2 = complex of SM2, GM2A(32-193)
  SM3 = beta-D-3-sulfogalactosyl-(1->4)-beta-D-glucosyl-(1<->1')-ceramide(1-)
  bHEXA,bHEXS = any of bHEXA, bHEXS
  bHEXS = complex of 2 HEXA dimer
  BMP = (S,S)-bis-(3-oleoylglycero)-1-phosphate(1-)
PMID: 11707436
Leads to: step 15, step 11

Step 13: Beta-galactosidases hydrolyze GM2A:GA1 to GM2A:GA2
Reaction: H2O + GM2A:GA1 => GM2A:GA2 + alpha-D-galactose
Compartment: lysosomal lumen
Enzyme or catalyst: BGAL, beta-galactosidase activity (EC 3.2.1.23)
Where:
  GM2A:GA1 = complex of GM2A(32-193), GA1
  GM2A:GA2 = complex of GA2, GM2A(32-193)
PMID: 15714521
Leads to: step 14

Step 14: bHEXA,bHEXB hydrolyze GM2A:GA2 to GM2A:LacCer
Reaction: H2O + GM2A:GA2 => GM2A:LacCer + GalNAc
Compartment: lysosomal lumen
Enzyme or catalyst: bHEXA,bHEXB, beta-N-acetylhexosaminidase activity (EC 3.2.1.52)
Where:
  GM2A:LacCer = complex of LacCer, GM2A(32-193)
  bHEXA,bHEXB = any of bHEXA, bHEXB
  bHEXB = complex of 2 HEXB dimer
PMID: 29802621, 5135907, 29747811
Leads to: step 21

Step 15: ARSA removes sulfate from SM3
Reaction: H2O + SM3 => LacCer + SO4(2-)
Compartment: lysosomal lumen
Enzyme or catalyst: active ARSA:Ca2+, cerebroside-sulfatase activity (EC 3.1.6.8)
PMID: 5164093, 11350180
Leads to: step 21

Step 16: NEU1,4 hydrolyze PSAP(195-273):GM3:PE
Reaction: H2O + PSAP(195-273):GM3:PE => PSAP(195-273):LacCer:PE + SA
Compartment: lysosomal lumen
Enzyme or catalyst: NEU4-2, exo-alpha-sialidase activity (EC 3.2.1.18)
Where:
  PSAP(195-273):GM3:PE = complex of PSAP(195-273) dimer, GM3, PE 30,32,34
  PSAP(195-273):LacCer:PE = complex of PSAP(195-273) dimer, LacCer, PE 30,32,34
  SA = N-acetylneuraminate
PMID: 1756715, 3136930, 8591035, 8370580, 1634229, 8985184, 15213228
Leads to: step 21

Step 17: NEU2 cleaves GM3 to form LacCer (cytosol)
Reaction: H2O + GM3 => SA + LacCer
Compartment: cytosol
Enzyme or catalyst: NEU2, exo-alpha-sialidase activity (EC 3.2.1.18)
PMID: 10191093

Step 18: NEU3 cleaves GM3 to form LacCer (plasma membrane)
Reaction: GM3 [plasma membrane] + H2O [cytosol] => LacCer [plasma membrane] + SA [cytosol]
Enzyme or catalyst: NEU3 (SPCS2) [plasma membrane], exo-alpha-sialidase activity (EC 3.2.1.18)
PMID: 10861246

Step 19: bHEXA,bHEXB hydrolyze PSAP(195-273):Gb4Cer:PE
Reaction: H2O + PSAP(195-273):Gb4Cer:PE => PSAP(195-273):Gb3Cer:PE + GalNAc
Compartment: lysosomal lumen
Enzyme or catalyst: bHEXA,bHEXB, beta-N-acetylhexosaminidase activity (EC 3.2.1.52)
Where:
  PSAP(195-273):Gb4Cer:PE = complex of PSAP(195-273) dimer, Gb4, PE 30,32,34
  PSAP(195-273):Gb3Cer:PE = complex of PSAP(195-273) dimer, PE 30,32,34, Gb3Cer
PMID: 8370580, 12662933, 2976757, 29802621, 2965147, 5135907, 29747811, 2971395
Leads to: step 20

Step 20: GLA hydrolyzes PSAP(195-273):Gb3Cer:PE
Reaction: H2O + PSAP(195-273):Gb3Cer:PE => PSAP(195-273):LacCer:PE + alpha-D-galactose
Compartment: lysosomal lumen
Enzyme or catalyst: GLA dimer, alpha-galactosidase activity (EC 3.2.1.22)
PMID: 8370580, 15003450, 7504405, 16595074, 3014515
Leads to: step 21

Step 21: GLB1 hydrolyzes SapB/C:LacCer
Reaction: H2O + Sap B/C:LacCer => Sap B/C:GlcCer + alpha-D-galactose
Compartment: lysosomal lumen
Enzyme or catalyst: BGAL, beta-galactosidase activity (EC 3.2.1.23)
Where:
  Sap B/C:LacCer = any of PSAP(195-273):LacCer:PE, PSAP(311-391):LacCer:PE
  PSAP(311-391):LacCer:PE = complex of PSAP(311-391), LacCer, PE 30,32,34
  Sap B/C:GlcCer = any of PSAP(195-273):GlcCer:PE, PSAP(311-391):GlcCer:PE
  PSAP(195-273):GlcCer:PE = complex of PSAP(195-273) dimer, GlcCer, PE 30,32,34
  GlcCer = beta-D-glucosyl-N-acylsphingosine
  PSAP(311-391):GlcCer:PE = complex of GlcCer, PSAP(311-391), PE 30,32,34
PMID: 8370580, 29802621, 5822067
Leads to: step 22

Step 22: GBA1:SAPC hydrolyzes GlcCer
Reaction: GlcCer + H2O => Ceramide + Glc
Compartment: lysosomal lumen
Enzyme or catalyst: GBA1:SAPC [lysosomal membrane], glucosylceramidase activity (EC 3.2.1.45)
Where:
  Ceramide = N-acylsphingoid
  Glc = D-glucopyranose
  GBA1:SAPC = complex of PSAP(311-391), LOC107050229
PMID: 8889578, 10781797, 28126847, 3456607
Leads to: step 25

Step 23: GALC hydrolyzes GalCer
Reaction: H2O + GalCer => Ceramide + Glc
Compartment: lysosomal lumen
Enzyme or catalyst: GALC, galactosylceramidase activity (EC 3.2.1.46)
Positive regulators: PSAP(60-142)
PMID: 2717620, 9338580, 8281145, 7852280, 8399327, 15773042
Leads to: step 25

Step 24: SMPD1 hydrolyzes SPHM
Reaction: H2O + SPHM d18:1 => Ceramide + ChoP + H+
Compartment: lysosomal lumen
Enzyme or catalyst: SMPD1(47-631), sphingomyelin phosphodiesterase activity (EC 3.1.4.12)
Where:
  SPHM d18:1 = sphingomyelin d18:1
  ChoP = choline phosphate(1-)
PMID: 1740330, 19405096, 1840600, 1718266
Leads to: step 25

Step 25: ASAH1 hydrolyzes ceramide
Reaction: Ceramide + H2O => SPG + RCOO-
Compartment: lysosomal lumen
Enzyme or catalyst: ASAH1, N-acylsphingosine amidohydrolase activity (EC 3.5.1.23)
Positive regulators: PSAP(405-486)
Where:
  SPG = sphingoid base(1+)
  RCOO- = fatty acid anion
  ASAH1 = complex of ASAH1(22-142), ASAH1(143-395)
PMID: 8955159, 10993717, 7744740, 29692406, 10406958

Step 26: SMPD4 hydrolyzes sphingomyelin (ER membrane)
Reaction: SPHM d18:1 [endoplasmic reticulum membrane] + H2O [endoplasmic reticulum lumen] => H+ [cytosol] + ceramide [endoplasmic reticulum membrane] + ChoP [endoplasmic reticulum lumen]
Enzyme or catalyst: SMPD4:Mg2+ [endoplasmic reticulum membrane], sphingomyelin phosphodiesterase activity (EC 3.1.4.12)
Where:
  ceramide = N-acylsphingoid
  SMPD4:Mg2+ = complex of Mg2+, SMPD4
PMID: 31495489, 16517606
Leads on, in another pathway, to: ACER1 hydrolyzes ceramide (endoplasmic reticulum) (in Sphingolipid catabolism)

Step 27: SMPD2 and 3 hydrolyze sphingomyelin (plasma membrane)
Reaction: SPHM d18:1 [plasma membrane] + H2O [cytosol] => ceramide [plasma membrane] + ChoP [plasma membrane] + H+ [cytosol]
Enzyme or catalyst: SMPD2,3:Mg2+ [plasma membrane], sphingomyelin phosphodiesterase activity (EC 3.1.4.12)
Where:
  SMPD2,3:Mg2+ = complex of SMPD2,3, Mg2+
  SMPD2,3 = any of SMPD2, SMPD3
PMID: 9520418, 10823942, 12566438
Follows, from another pathway: SGMS2 transfers phosphocholine onto ceramide (in Sphingolipid de novo biosynthesis)
Leads on, in another pathway, to: SGMS2 transfers phosphocholine onto ceramide (in Sphingolipid de novo biosynthesis); CERK phosphorylates CERA to form C1P (in Glycosphingolipid biosynthesis); UGT8 transfers Gal from UDP-Gal to CERA (in Glycosphingolipid biosynthesis)

Step 28: ENPP7 hydrolyzes sphingomyelin
Reaction: SPHM d18:1 [plasma membrane] + H2O [cytosol] => ceramide [plasma membrane] + ChoP [plasma membrane] + H+ [cytosol]
Enzyme or catalyst: ENPP7 [plasma membrane], sphingomyelin phosphodiesterase activity (EC 3.1.4.12)
PMID: 15458386, 12885774
Follows, from another pathway: SGMS2 transfers phosphocholine onto ceramide (in Sphingolipid de novo biosynthesis)
Leads on, in another pathway, to: SGMS2 transfers phosphocholine onto ceramide (in Sphingolipid de novo biosynthesis); CERK phosphorylates CERA to form C1P (in Glycosphingolipid biosynthesis); UGT8 transfers Gal from UDP-Gal to CERA (in Glycosphingolipid biosynthesis)

Step 29: GBA2 hydrolyzes GlcCer (plasma membrane)
Reaction: GlcCer [plasma membrane] + H2O [cytosol] => ceramide [plasma membrane] + Glc [cytosol]
Enzyme or catalyst: GBA2 [plasma membrane], glucosylceramidase activity (EC 3.2.1.45)
PMID: 17105727, 11489889
Leads on, in another pathway, to: SGMS2 transfers phosphocholine onto ceramide (in Sphingolipid de novo biosynthesis); CERK phosphorylates CERA to form C1P (in Glycosphingolipid biosynthesis); UGT8 transfers Gal from UDP-Gal to CERA (in Glycosphingolipid biosynthesis)

Genes (31): ARSA, ARSB, ARSD, ARSG, ARSH, ARSI, ARSJ, ARSK, ASAH1, ENPP7, GALC, GBA2, GLA, GLB1, GLB1L, GLB1L2, GM2A, HEXA, HEXB, LOC107050229, M6PR, NEU2, NEU4, PSAP, SMPD1, SMPD2, SMPD3, SMPD4, SPCS2, STS, SUMF1